# Nutrient uptake > phosphorus assimilation > phosphate signalling > regulatory protein (SPX)

Organism: Erigeron canadensis
Source: MapMan bin assignment (PLAZA 5.0)

Genes assigned to this bin (6):
ECA248G0358 ECA240G3169 ECA234G2635 ECA232G0281 ECA240G4781 ECA246G4239

Identifier: 25.3.1.2
Parent bin: Nutrient uptake > phosphorus assimilation > phosphate signalling
